EMBL GEMs Bacteroides paurosaccharolyticus JCM 15092: Fructose and mannose metabolism
Organism: Bacteroides paurosaccharolyticus JCM 15092
3 reactions and 2 genes.
The model file names no subsystems; reactions are grouped by the subsystem or pathway that their identifiers have in BiGG, VMH, KEGG or MetaCyc, so a group may be only a fragment of its pathway.

- GTP + H+ + D-Mannose 1-phosphate -> GDP-D-mannose + Diphosphate in the cytosol. Mannose 1 phosphate guanylyltransferase (EC 2.7.7.13), encoded by WP_024993704.1.
- H+ [extracellular space] + L-Rhamnose [extracellular space] -> H+ [cytosol] + L-Rhamnose [cytosol]. L-rhamnose transport via proton symport, encoded by WP_024993314.1.
- NAD+ + D-Sorbitol -> D-Fructose + H+ + NADH in the cytosol. D sorbitol dehydrogenase  D fructose producing (EC 1.1.1.15), no gene assigned.

Genes: WP_024993704.1, WP_024993314.1